Organism: Punica granatum
Source: MapMan bin assignment (PLAZA 5.0)

Genes assigned to this bin (1):
- PGR102G0588

MapMan bin: RNA processing > pre-mRNA splicing > U2-type-intron-specific major spliceosome > U5 small nuclear ribonucleoprotein particle (snRNP) > protein factor (SNU114/U5-116kDa)
Identifier: 16.2.1.4.2
Parent bin: RNA processing > pre-mRNA splicing > U2-type-intron-specific major spliceosome > U5 small nuclear ribonucleoprotein particle (snRNP)
